ethylene glycol biosynthesis (engineered) in Paragemmobacter aquarius
Subsystem of Gemmobacter-aquarius (paromita98/RECONSTRUCTION-OF-GENOME-SCALE-METABOLIC-MODEL), a genome-scale metabolic model of Paragemmobacter aquarius. It holds 5 reactions and 1 gene.

1. Glycerol:NADP+ oxidoreductase (rxn00765_c0), EC 1.1.1.21, 1.1.1.139
   NADP + Glycerol <-> H+ + NADPH + D-Glyceraldehyde  (cytosol)
   Genes: NZ_CP028918_1_2975306_2974503

2. 2-dehydro-3-deoxy-L-pentonate glycolaldehyde-lyase (pyruvate-forming) (rxn01307_c0), EC 4.1.2.28
   2-Dehydro-3-deoxy-L-pentonate <-> Pyruvate + Glycolaldehyde  (cytosol)

3. 2-dehydro-3-deoxy-D-pentonate glycolaldehyde-lyase (pyruvate-forming) (rxn01306_c0), EC 4.1.2.28
   2-Dehydro-3-deoxy-D-xylonate <-> Pyruvate + Glycolaldehyde  (cytosol)

4. D-Xylonate hydro-lyase (rxn01753_c0), EC 4.2.1.82
   D-Xylonate -> H2O + 2-Dehydro-3-deoxy-D-xylonate  (cytosol)

5. indole-3-ethanol:NADP+ oxidoreductase (rxn01939_c0), EC 1.1.1.2, 1.1.1.191
   NADP + Tryptophol <-> H+ + NADPH + Indoleacetaldehyde  (cytosol)